Carbohydrate metabolism > fermentation > acetic acid biosynthesis > alcohol dehydrogenase (ADH)
Glycine max, MapMan bin assignment (PLAZA 5.0)

Identifier: 3.11.1.2
Parent bin: Carbohydrate metabolism > fermentation > acetic acid biosynthesis

Genes assigned to this bin (5):
- ADH2 (alcohol dehydrogenase family protein)
- LOC100775490 (alcohol dehydrogenase 1-like)
- LOC100783318 (alcohol dehydrogenase)
- LOC100800668 (alcohol dehydrogenase 1)
- LOC547658 (alcohol dehydrogenase 1)
